AMP biosynthesis via de novo pathway in Pyramidobacter porci

Class: Purine metabolism. Proteins placed by automatic annotation (unreviewed entries).

Sub-pathway: AMP from IMP
Step 1 of 2: adenylosuccinate synthase (EC 6.3.4.4). Genes: purA (FYJ74_08585, A0A6L5YCL7)
  IMP + L-aspartate + GTP = N(6)-(1,2-dicarboxyethyl)-AMP + GDP + phosphate + 2 H(+) [RHEA:15753]
Step 2 of 2: adenylosuccinate lyase (EC 4.3.2.2). Genes: FYJ74_00460 (A0A6L5Y8C3)
  (2S)-2-[5-amino-1-(5-phospho-beta-D-ribosyl)imidazole-4-carboxamido]succinate = 5-amino-1-(5-phospho-beta-D-ribosyl)imidazole-4-carboxamide + fumarate [RHEA:23920]
  N(6)-(1,2-dicarboxyethyl)-AMP = fumarate + AMP [RHEA:16853]
